Lipid metabolism > glycerolipid biosynthesis > phosphatidylethanolamine > CDP-ethanolamine pathway > ethanolamine kinase
Hordeum vulgare, MapMan bin assignment (PLAZA 5.0)

Identifier: 5.2.4.1.2
Parent bin: Lipid metabolism > glycerolipid biosynthesis > phosphatidylethanolamine > CDP-ethanolamine pathway

Genes assigned to this bin (1):
- Horvu_MOREX_5H01G357400
